Phosphatidylglycerol biosynthesis in Streptococcus equi subsp. equi 4047

Class: Phospholipid metabolism. Proteins placed by automatic annotation (unreviewed entries).

Sub-pathway: phosphatidylglycerol from CDP-diacylglycerol
Step 1 of 2: CDP-diacylglycerol--glycerol-3-phosphate 1-phosphatidyltransferase (EC 2.7.8.5). Genes: SEQ_2216 (C0MBF6)
  a CDP-1,2-diacyl-sn-glycerol + sn-glycerol 3-phosphate = a 1,2-diacyl-sn-glycero-3-phospho-(1'-sn-glycero-3'-phosphate) + CMP + H(+) [RHEA:12593]
